Lipopolysaccharide Biosynthesis / Recycling in Rickettsia japonica YH
Subsystem of EMBL GEMs Rickettsia japonica YH, a genome-scale metabolic model of Rickettsia japonica YH. It holds 21 reactions and 12 genes.
The model file names no subsystems; reactions are grouped by the subsystem or pathway that their identifiers have in BiGG, VMH, KEGG or MetaCyc, so a group may be only a fragment of its pathway.

- D-Arabinose 5-phosphate + H2O + Phosphoenolpyruvate => 3-Deoxy-D-manno-octulosonate 8-phosphate + Phosphate in the cytosol. 3-deoxy -D-manno-octulosonic -acid 8-phosphate synthase (EC 2.5.1.55), encoded by kdsA.
- H2O + 3-Deoxy-D-manno-octulosonate 8-phosphate => 3-Deoxy-D-manno-2-octulosonate + Phosphate in the cytosol. 3-deoxy-manno-octulosonate-8-phosphatase (EC 3.1.3.45), no gene assigned.
- CTP + 3-Deoxy-D-manno-2-octulosonate => CMP-3-deoxy-D-manno-octulosonate + Diphosphate in the cytosol. 3-deoxy-manno-octulosonate cytidylyltransferase (EC 2.7.7.38), encoded by RJP_RS02795.
- CMP-3-deoxy-D-manno-octulosonate + 2,3,2'3'-Tetrakis(beta-hydroxymyristoyl)-D-glucosaminyl-1,6-beta-D-glucosamine 1,4'-bisphosphate => CMP + H+ + KDO-lipid IV(A) in the cytosol. 3-deoxy-D-manno-octulosonic acid transferase (EC 2.4.99.12), encoded by waaA.
- CMP-3-deoxy-D-manno-octulosonate + KDO-lipid IV(A) => CMP + H+ + KDO(2)-lipid IV(A) in the cytosol. 3-deoxy-D-manno-octulosonic acid transferase (EC 2.4.99.13), encoded by waaA.
- Dodecanoyl-ACP (n-C12:0ACP) + KDO(2)-lipid IV(A) => Acyl carrier protein + KDO(2)-lipid IV(A) with laurate in the cytosol. Endotoxin Synthesis (lauroyl transferase) (EC 2.3.1.241), no gene assigned.
- (R)-3-Hydroxytetradecanoyl-[acyl-carrier protein] + UDP-N-acetyl-D-glucosamine <=> Acyl carrier protein + UDP-3-O-(3-hydroxytetradecanoyl)-N-acetylglucosamine in the cytosol. UDP-N-acetylglucosamine acyltransferase (EC 2.3.1.129), encoded by lpxA or (WP_004997429.1 and lpxA).
- H2O + UDP-3-O-(3-hydroxytetradecanoyl)-N-acetylglucosamine => Acetate + UDP-3-O-(3-hydroxytetradecanoyl)-D-glucosamine in the cytosol. UDP-3-O-acetylglucosamine deacetylase (EC 3.5.1.108), encoded by lpxC.
- (R)-3-Hydroxytetradecanoyl-[acyl-carrier protein] + UDP-3-O-(3-hydroxytetradecanoyl)-D-glucosamine => Acyl carrier protein + H+ + UDP-2,3-bis(3-hydroxytetradecanoyl)glucosamine in the cytosol. UDP-3-O-(3-hydroxymyristoyl)glucosamine acyltransferase (EC 2.3.1.191), encoded by lpxD.
- 2,3-Bis(3-hydroxytetradecanoyl)-beta-D-glucosaminyl 1-phosphate + UDP-2,3-bis(3-hydroxytetradecanoyl)glucosamine => H+ + Lipid A Disaccharide + UDP in the cytosol. Lipid A disaccaride synthase (EC 2.4.1.182), encoded by lpxB.
- ATP + Lipid A Disaccharide => ADP + H+ + 2,3,2'3'-Tetrakis(beta-hydroxymyristoyl)-D-glucosaminyl-1,6-beta-D-glucosamine 1,4'-bisphosphate in the cytosol. Tetraacyldisaccharide 4'kinase (EC 2.7.1.130), encoded by lpxK.
- H2O + UDP-2,3-bis(3-hydroxytetradecanoyl)glucosamine => 2 H+ + 2,3-Bis(3-hydroxytetradecanoyl)-beta-D-glucosaminyl 1-phosphate + UMP in the cytosol. UDP-sugar hydrolase (EC 3.6.1.54), no gene assigned.
- KDO(2)-lipid IV(A) with laurate + Myristoyl-ACP (n-C14:0ACP) => Acyl carrier protein + KDO(2)-lipid (A) in the cytosol. Endotoxin Synthesis (myristoyl transferase) (EC 2.3.1.243), no gene assigned.
- ATP [cytosol] + H2O [cytosol] + KDO(2)-lipid (A) [cytosol] => ADP [cytosol] + H+ [cytosol] + Phosphate [cytosol] + KDO(2)-lipid (A) [periplasm]. Lipid A transport via ABC system (periplasm), encoded by RJP_RS02855 or RJP_RS01430.
- KDO(2)-lipid (A) + Phosphatidylethanolamine (dihexadec-9enoyl, n-C16:1) => 1,2-Diacyl-sn-glycerol (dihexadec-9-enoyl, n-C16:1) + Phosphoethanolamine KDO(2)-lipid (A) in the periplasm. Phosphoethanolamine transferase (c-C16:1), encoded by RJP_RS02440.
- Phosphoethanolamine KDO(2)-lipid (A) [periplasm] => Phosphoethanolamine KDO(2)-lipid (A) [extracellular space]. Phosphoethanolamine lipid A transport via vector (periplasm to extracellular), no gene assigned.
- KDO(2)-lipid (A) + Phosphatidylethanolamine (dioctadec-11-enoyl, n-C18:1) => 1,2-Diacyl-sn-glycerol (dioctadec-11-enoyl, n-C18:1) + Phosphoethanolamine KDO(2)-lipid (A) in the periplasm. Phosphoethanolamine transferase (c-C16:1), encoded by RJP_RS02440.
- Undecaprenyl phosphate + UDPgalactose => UMP + Undecaprenyl-diphosphate-galactose in the cytosol. Galactosyltransferase LPS O antigen biosynthesis, no gene assigned.
- DTDP-L-rhamnose + Undecaprenyl-diphosphate-galactose => DTDP + H+ + Undecaprenyl-diphosphate-galactose-rhamnose in the cytosol. Rhamnosyl transferase LPS O antigen biosynthesis, no gene assigned.
- GDP-D-mannose + Undecaprenyl-diphosphate-galactose-rhamnose => GDP + H+ + Undecaprenyl-diphosphate-galactose-rhamnose-mannose in the cytosol. Mannosyl transferase LPS O antigen biosynthesis, no gene assigned.
- Undecaprenyl-diphosphate-galactose-rhamnose-mannose + CDP-abequose => CDP + H+ + Undecaprenyl diphosphate galactose-rhamnose-mannose-abequose in the cytosol. Abequosyl transferase LPS O antigen biosynthesis, no gene assigned.